Aminoacyl-tRNA synthetases in Litorivicinus lipolyticus IMCC 1097

Genome GCF_009650135.1 (Gammaproteobacteria); 22 of 26 orthologous groups present.

- AlaS, Alanyl-tRNA synthetase (COG0013; EC 6.1.1.7): GH975_RS08880 (WP_153714178.1, 863 aa)
  tRNA(Ala) + L-alanine + ATP = L-alanyl-tRNA(Ala) + AMP + diphosphate
- ArgS, Arginyl-tRNA synthetase (COG0018; EC 6.1.1.19): GH975_RS01570 (WP_153712824.1, 584 aa)
  tRNA(Arg) + L-arginine + ATP = L-arginyl-tRNA(Arg) + AMP + diphosphate
- AspS, Aspartyl-tRNA synthetase (COG0173; EC 6.1.1.12): GH975_RS05125 (WP_153713497.1, 588 aa)
  tRNA(Asp) + L-aspartate + ATP = L-aspartyl-tRNA(Asp) + AMP + diphosphate
- CysS, Cysteinyl-tRNA synthetase (COG0215; EC 6.1.1.16): GH975_RS06865 (WP_153713811.1, 451 aa)
  tRNA(Cys) + L-cysteine + ATP = L-cysteinyl-tRNA(Cys) + AMP + diphosphate
- GatA, Asp-tRNAAsn/Glu-tRNAGln amidotransferase A subunit or related amidase (COG0154; EC 6.3.5.7): GH975_RS04885 (WP_153713453.1, 396 aa), GH975_RS10625 (WP_153714500.1, 491 aa)
  L-glutamyl-tRNA(Gln) + L-glutamine + ATP + H2O = L-glutaminyl-tRNA(Gln) + L-glutamate + ADP + phosphate + H(+)
- GatB, Asp-tRNAAsn/Glu-tRNAGln amidotransferase B subunit (COG0064): GH975_RS10630 (WP_153714501.1, 482 aa)
- GatC, Asp-tRNAAsn/Glu-tRNAGln amidotransferase C subunit (COG0721): GH975_RS10620 (WP_153714499.1, 95 aa)
- GlyS, Glycyl-tRNA synthetase beta subunit (COG0751; EC 6.1.1.14): GH975_RS00695 (WP_153712656.1, 690 aa)
  tRNA(Gly) + glycine + ATP = glycyl-tRNA(Gly) + AMP + diphosphate
- GlyQ, Glycyl-tRNA synthetase alpha subunit (COG0752; EC 6.1.1.14): GH975_RS00700 (WP_153712657.1, 307 aa)
  tRNA(Gly) + glycine + ATP = glycyl-tRNA(Gly) + AMP + diphosphate
- HisS, Histidyl-tRNA synthetase (COG0124; EC 6.1.1.21): GH975_RS03715 (WP_153713226.1, 425 aa)
  tRNA(His) + L-histidine + ATP = L-histidyl-tRNA(His) + AMP + diphosphate + H(+)
- IleS, Isoleucyl-tRNA synthetase (COG0060; EC 6.1.1.5): GH975_RS10125 (WP_153714406.1, 937 aa)
  tRNA(Ile) + L-isoleucine + ATP = L-isoleucyl-tRNA(Ile) + AMP + diphosphate
- LeuS, Leucyl-tRNA synthetase (COG0495; EC 6.1.1.4): GH975_RS10835 (WP_153714536.1, 847 aa)
  tRNA(Leu) + L-leucine + ATP = L-leucyl-tRNA(Leu) + AMP + diphosphate
- LysU, Lysyl-tRNA synthetase (class II) (COG1190; EC 6.1.1.6): GH975_RS09355 (WP_153714267.1, 504 aa)
  tRNA(Lys) + L-lysine + ATP = L-lysyl-tRNA(Lys) + AMP + diphosphate
- MetG, Methionyl-tRNA synthetase (COG0143; EC 6.1.1.10): GH975_RS04175 (WP_153713316.1, 672 aa)
  tRNA(Met) + L-methionine + ATP = L-methionyl-tRNA(Met) + AMP + diphosphate
- PheS, Phenylalanyl-tRNA synthetase alpha subunit (COG0016; EC 6.1.1.20): GH975_RS05595 (WP_153713579.1, 338 aa)
  tRNA(Phe) + L-phenylalanine + ATP = L-phenylalanyl-tRNA(Phe) + AMP + diphosphate + H(+)
- PheT, Phenylalanyl-tRNA synthetase beta subunit (COG0072; EC 6.1.1.20): GH975_RS05600 (WP_153713580.1, 784 aa)
  tRNA(Phe) + L-phenylalanine + ATP = L-phenylalanyl-tRNA(Phe) + AMP + diphosphate + H(+)
- ProS, Prolyl-tRNA synthetase (COG0442; EC 6.1.1.15): GH975_RS09040 (WP_153714209.1, 566 aa)
  tRNA(Pro) + L-proline + ATP = L-prolyl-tRNA(Pro) + AMP + diphosphate
- SerS, Seryl-tRNA synthetase (COG0172; EC 6.1.1.11): GH975_RS04595 (WP_153713396.1, 421 aa)
  (1) tRNA(Ser) + L-serine + ATP = L-seryl-tRNA(Ser) + AMP + diphosphate + H(+). (2) tRNA(Sec) + L-serine + ATP = L-seryl-tRNA(Sec) + AMP + diphosphate + H(+)
- TrpS, Tryptophanyl-tRNA synthetase (COG0180; EC 6.1.1.2): GH975_RS05440 (WP_211365847.1, 405 aa)
  tRNA(Trp) + L-tryptophan + ATP = L-tryptophyl-tRNA(Trp) + AMP + diphosphate + H(+)
- TyrS, Tyrosyl-tRNA synthetase (COG0162; EC 6.1.1.1): GH975_RS11105 (WP_153714582.1, 397 aa)
  tRNA(Tyr) + L-tyrosine + ATP = L-tyrosyl-tRNA(Tyr) + AMP + diphosphate + H(+)
- ThrS, Threonyl-tRNA synthetase (COG0441; EC 6.1.1.3): GH975_RS05575 (WP_153713575.1, 641 aa)
  tRNA(Thr) + L-threonine + ATP = L-threonyl-tRNA(Thr) + AMP + diphosphate + H(+)
- ValS, Valyl-tRNA synthetase (COG0525; EC 6.1.1.9): GH975_RS03575 (WP_153713200.1, 917 aa)
  tRNA(Val) + L-valine + ATP = L-valyl-tRNA(Val) + AMP + diphosphate
Not found in this genome: AsnS (COG0017), GRS1 (COG0423), LysS (COG1384), SepRS (COG2024)
